Quinolate metabolism in Salmo salar

Class: Secondary metabolite metabolism. Proteins placed by automatic annotation (unreviewed entries).

Member: aminocarboxymuconate-semialdehyde decarboxylase (EC 4.1.1.45). Genes: acmsd (A0A1S3NZZ4)
  (2Z,4Z)-2-amino-3-carboxymuconate 6-semialdehyde + H(+) = 2-aminomuconate 6-semialdehyde + CO2 [RHEA:16557]
